Lipid metabolism > phytosterol biosynthesis > plant sterol pathway > sterol C-22 desaturase
Vanilla planifolia, MapMan bin assignment (PLAZA 5.0)

Identifier: 5.5.1.9
Parent bin: Lipid metabolism > phytosterol biosynthesis > plant sterol pathway

Genes assigned to this bin (3):
- HPP92_004048
- HPP92_004055
- HPP92_024037
